# RNA processing > RNA modification > acetylation > tRNA/rRNA cytidine acetyltransferase

Organism: Amborella trichopoda
Source: MapMan bin assignment (PLAZA 5.0)

Genes assigned to this bin (1):
- ATR1120G197

Identifier: 16.5.9.1
Parent bin: RNA processing > RNA modification > acetylation
